MapMan bin: Vesicle trafficking > ER export trafficking
Species: Schrenkiella parvula
Database: MapMan bin assignment (PLAZA 5.0)
Identifier: 22.1
Parent bin: Vesicle trafficking
Child terms with annotated genes: Vesicle trafficking > ER export trafficking > Coat protein II (COPII) coatomer machinery (22); Vesicle trafficking > ER export trafficking > protein cargo receptor activities (17); Vesicle trafficking > ER export trafficking > vesicle tethering (8)

Vesicle trafficking > ER export trafficking > Coat protein II (COPII) coatomer machinery (22):
Sp1g01620, Sp1g04390, Sp1g07800, Sp2g06540, Sp2g06570, Sp2g08470, Sp2g12200, Sp2g12210, Sp2g12220, Sp2g12920, Sp3g00730, Sp3g06040, Sp4g00790, Sp4g12610, Sp4g14370, Sp5g00090, Sp5g00940, Sp5g16880, Sp6g01970, Sp7g12030, Sp7g30410, SpUn0698_0010

Vesicle trafficking > ER export trafficking > protein cargo receptor activities (17):
- Sp1g08190
- Sp1g10990
- Sp1g12370
- Sp1g19440
- Sp1g22110
- Sp2g01730
- Sp2g05840
- Sp2g14220
- Sp2g14230
- Sp2g17710
- Sp3g06620
- Sp3g09110
- Sp3g10420
- Sp3g20550
- Sp3g20560
- Sp5g24530
- Sp6g05410

Vesicle trafficking > ER export trafficking > vesicle tethering (8):
- Sp2g07630
- Sp6g40170
- Sp6g19710
- Sp3g03820
- Sp4g10480
- SpUn0117_0020
- Sp5g35300
- Sp2g09550
